# Photosynthesis > photophosphorylation > photosystem II > photosynthetic acclimation > thylakoid grana stacking

Organism: Sorghum bicolor
Source: MapMan bin assignment (PLAZA 5.0)

Photosynthesis > photophosphorylation > photosystem II > photosynthetic acclimation > thylakoid grana stacking > regulatory factor (RIQ) (2):
- LOC110429606 (uncharacterized LOC110429606)
- LOC110433388 (uncharacterized LOC110433388)

Photosynthesis > photophosphorylation > photosystem II > photosynthetic acclimation > thylakoid grana stacking > regulatory factor (CURT) (8):
- LOC110434414 (protein CURVATURE THYLAKOID 1B, chloroplastic-like)
- LOC110434674 (protein CURVATURE THYLAKOID 1D, chloroplastic-like)
- LOC110434911 (protein CURVATURE THYLAKOID 1A, chloroplastic-like)
- LOC8063724 (protein CURVATURE THYLAKOID 1D, chloroplastic)
- LOC8065769 (protein CURVATURE THYLAKOID 1A, chloroplastic)
- LOC8075652 (protein CURVATURE THYLAKOID 1A, chloroplastic)
- LOC8077266 (protein CURVATURE THYLAKOID 1B, chloroplastic)
- LOC8079228 (protein CURVATURE THYLAKOID 1C, chloroplastic)

Identifier: 1.1.1.5.4
Parent bin: Photosynthesis > photophosphorylation > photosystem II > photosynthetic acclimation
Child terms with annotated genes: Photosynthesis > photophosphorylation > photosystem II > photosynthetic acclimation > thylakoid grana stacking > regulatory factor (RIQ) (2); Photosynthesis > photophosphorylation > photosystem II > photosynthetic acclimation > thylakoid grana stacking > regulatory factor (CURT) (8)
